A KEGG organism pathway
Organism: Pyricularia grisea (Eukaryotes > Fungi > Ascomycetes > Sordariomycetes)
Genes are placed on KEGG's reference pathway by orthology. The organism may not use every step.

[Reactions]
* 1D-myo-Inositol 3-phosphate => myo-Inositol. 1D-myo-Inositol 3-phosphate + H2O <=> myo-Inositol + Orthophosphate (R01187, EC 3.1.3.25). Catalysed by myo-inositol-1(or 4)-monophosphatase: PgNI_01699.
* myo-Inositol + CDP-diacylglycerol => 1-Phosphatidyl-D-myo-inositol. CDP-diacylglycerol + myo-Inositol <=> CMP + 1-Phosphatidyl-D-myo-inositol (R01802, EC 2.7.8.11). Catalysed by CDP-diacylglycerol--inositol 3-phosphatidyltransferase: PgNI_07952.
* 1-Phosphatidyl-D-myo-inositol => 1,2-Diacyl-sn-glycerol + Inositol 1-phosphate. 1-Phosphatidyl-D-myo-inositol + H2O <=> Inositol 1-phosphate + 1,2-Diacyl-sn-glycerol (R03332, EC 3.1.4.11). Catalysed by phosphatidylinositol phospholipase C, delta: PgNI_05590.
* Inositol 1-phosphate => myo-Inositol. Inositol 1-phosphate + H2O <=> myo-Inositol + Orthophosphate (R01185, EC 3.1.3.25). Catalysed by myo-inositol-1(or 4)-monophosphatase: PgNI_01699.
* Phosphatidate => CDP-diacylglycerol. CTP + Phosphatidate <=> Diphosphate + CDP-diacylglycerol (R01799, EC 2.7.7.41). Catalysed by phosphatidate cytidylyltransferase: PgNI_07247.
* 1-Phosphatidyl-D-myo-inositol => 1-Phosphatidyl-1D-myo-inositol 4-phosphate. ATP + 1-Phosphatidyl-D-myo-inositol <=> ADP + 1-Phosphatidyl-1D-myo-inositol 4-phosphate (R03361, EC 2.7.1.67). Catalysed by phosphatidylinositol 4-kinase A: PgNI_02942; phosphatidylinositol 4-kinase type 2: PgNI_07560; phosphatidylinositol 4-kinase B: PgNI_09948.
* 1-Phosphatidyl-1D-myo-inositol 4-phosphate => 1-Phosphatidyl-D-myo-inositol 4,5-bisphosphate. ATP + 1-Phosphatidyl-1D-myo-inositol 4-phosphate <=> ADP + 1-Phosphatidyl-D-myo-inositol 4,5-bisphosphate (R03469, EC 2.7.1.68). Catalysed by 1-phosphatidylinositol-4-phosphate 5-kinase: PgNI_01007.
* 1-Phosphatidyl-D-myo-inositol 4,5-bisphosphate => D-myo-Inositol 1,4,5-trisphosphate + 1,2-Diacyl-sn-glycerol. 1-Phosphatidyl-D-myo-inositol 4,5-bisphosphate + H2O <=> D-myo-Inositol 1,4,5-trisphosphate + 1,2-Diacyl-sn-glycerol (R03435, EC 3.1.4.11). Catalysed by phosphatidylinositol phospholipase C, delta: PgNI_05590.
* myo-Inositol 4-phosphate => myo-Inositol. myo-Inositol 4-phosphate + H2O <=> myo-Inositol + Orthophosphate (R01186, EC 3.1.3.25). Catalysed by myo-inositol-1(or 4)-monophosphatase: PgNI_01699.
* 1D-myo-Inositol 1,3,4,6-tetrakisphosphate => 1D-myo-Inositol 1,3,4,5,6-pentakisphosphate. ATP + 1D-myo-Inositol 1,3,4,6-tetrakisphosphate <=> ADP + 1D-myo-Inositol 1,3,4,5,6-pentakisphosphate (R03478, EC 2.7.1.140). Catalysed by inositol-polyphosphate multikinase: PgNI_07385.
* 1D-myo-Inositol 1,3,4,5,6-pentakisphosphate => Phytic acid. Phytic acid + ADP <=> 1D-myo-Inositol 1,3,4,5,6-pentakisphosphate + ATP (R05202, EC 2.7.1.158). Catalysed by inositol-pentakisphosphate 2-kinase: PgNI_09577.
* Phytic acid => 1-Diphosinositol pentakisphosphate. ATP + Phytic acid <=> ADP + 1-Diphosinositol pentakisphosphate (R05799, EC 2.7.4.24). Catalysed by inositol-hexakisphosphate/diphosphoinositol-pentakisphosphate 1-kinase: PgNI_01843.
* 1-Diphosinositol pentakisphosphate => 1D-myo-Inositol 1,5-bis(diphosphate) 2,3,4,6-tetrakisphosphate. ATP + 1-Diphosinositol pentakisphosphate <=> ADP + 1D-myo-Inositol 1,5-bis(diphosphate) 2,3,4,6-tetrakisphosphate (R10548, EC 2.7.4.21). Catalysed by inositol-hexakisphosphate 5-kinase: PgNI_05536.
* Phytic acid => 5-PP-InsP5. ATP + Phytic acid <=> ADP + 5-PP-InsP5 (R09087, EC 2.7.4.21). Catalysed by inositol-hexakisphosphate 5-kinase: PgNI_05536.
* 5-PP-InsP5 => 1D-myo-Inositol 1,5-bis(diphosphate) 2,3,4,6-tetrakisphosphate. ATP + 5-PP-InsP5 <=> ADP + 1D-myo-Inositol 1,5-bis(diphosphate) 2,3,4,6-tetrakisphosphate (R08964, EC 2.7.4.24). Catalysed by inositol-hexakisphosphate/diphosphoinositol-pentakisphosphate 1-kinase: PgNI_01843.
* 1D-myo-Inositol 1,3,4,5-tetrakisphosphate => 1D-myo-Inositol 1,3,4,5,6-pentakisphosphate. ATP + 1D-myo-Inositol 1,3,4,5-tetrakisphosphate <=> ADP + 1D-myo-Inositol 1,3,4,5,6-pentakisphosphate (R10953, EC 2.7.1.151). Catalysed by inositol-polyphosphate multikinase: PgNI_07385.
* D-myo-Inositol 1,4,5-trisphosphate => 1D-myo-Inositol 1,4,5,6-tetrakisphosphate. ATP + D-myo-Inositol 1,4,5-trisphosphate <=> ADP + 1D-myo-Inositol 1,4,5,6-tetrakisphosphate (R05800, EC 2.7.1.151). Catalysed by inositol-polyphosphate multikinase: PgNI_07385.
* 1D-myo-Inositol 1,4,5,6-tetrakisphosphate => 1D-myo-Inositol 1,3,4,5,6-pentakisphosphate. ATP + 1D-myo-Inositol 1,4,5,6-tetrakisphosphate <=> ADP + 1D-myo-Inositol 1,3,4,5,6-pentakisphosphate (R05801, EC 2.7.1.151). Catalysed by inositol-polyphosphate multikinase: PgNI_07385.
* 1-Phosphatidyl-D-myo-inositol 4,5-bisphosphate => 1-Phosphatidyl-1D-myo-inositol 4-phosphate. 1-Phosphatidyl-D-myo-inositol 4,5-bisphosphate + H2O <=> 1-Phosphatidyl-1D-myo-inositol 4-phosphate + Orthophosphate (R04404, EC 3.1.3.36). Catalysed by inositol polyphosphate 5-phosphatase INPP5B/F: PgNI_06684; synaptojanin: PgNI_02997.
* 1-Phosphatidyl-D-myo-inositol => 1-Phosphatidyl-1D-myo-inositol 3-phosphate. ATP + 1-Phosphatidyl-D-myo-inositol <=> ADP + 1-Phosphatidyl-1D-myo-inositol 3-phosphate (R03362, EC 2.7.1.137). Catalysed by phosphatidylinositol 3-kinase: PgNI_10276.
* 1-Phosphatidyl-1D-myo-inositol 3-phosphate => 1-Phosphatidyl-1D-myo-inositol 3,5-bisphosphate. ATP + 1-Phosphatidyl-1D-myo-inositol 3-phosphate <=> ADP + 1-Phosphatidyl-1D-myo-inositol 3,5-bisphosphate (R05802, EC 2.7.1.150). Catalysed by 1-phosphatidylinositol-3-phosphate 5-kinase: PgNI_04534.
* 1-Phosphatidyl-1D-myo-inositol 3,5-bisphosphate => 1-Phosphatidyl-1D-myo-inositol 5-phosphate. 1-Phosphatidyl-1D-myo-inositol 3,5-bisphosphate + H2O <=> 1-Phosphatidyl-1D-myo-inositol 5-phosphate + Orthophosphate (R10928, EC 3.1.3.95). Catalysed by myotubularin-related protein 6/7/8: PgNI_03215.
* Phosphatidylinositol-3,4,5-trisphosphate => 1-Phosphatidyl-1D-myo-inositol 3,4-bisphosphate. Phosphatidylinositol-3,4,5-trisphosphate + H2O <=> 1-Phosphatidyl-1D-myo-inositol 3,4-bisphosphate + Orthophosphate (R09827, EC 3.1.3.36). Catalysed by inositol polyphosphate 5-phosphatase INPP5B/F: PgNI_06684; synaptojanin: PgNI_02997.
* 1-Phosphatidyl-1D-myo-inositol 4-phosphate => 1,2-Diacyl-sn-glycerol + 1D-myo-Inositol 1,4-bisphosphate. 1-Phosphatidyl-1D-myo-inositol 4-phosphate + H2O <=> 1D-myo-Inositol 1,4-bisphosphate + 1,2-Diacyl-sn-glycerol (R10952, EC 3.1.4.11). Catalysed by phosphatidylinositol phospholipase C, delta: PgNI_05590.
* 1-Phosphatidyl-1D-myo-inositol 4-phosphate => 1-Phosphatidyl-D-myo-inositol. 1-Phosphatidyl-1D-myo-inositol 4-phosphate + H2O <=> 1-Phosphatidyl-D-myo-inositol + Orthophosphate (R11680, EC 3.1.3.-). Catalysed by phosphatidylinositol 4-phosphatase: PgNI_04379.
* 1-Phosphatidyl-D-myo-inositol => 1-Phosphatidyl-1D-myo-inositol 5-phosphate. ATP + 1-Phosphatidyl-D-myo-inositol <=> ADP + 1-Phosphatidyl-1D-myo-inositol 5-phosphate (R10951, EC 2.7.1.150). Catalysed by 1-phosphatidylinositol-3-phosphate 5-kinase: PgNI_04534.

[Other genes on the map]
* PgNI_07254: uncharacterized protein [K02677; EC 2.7.11.13]
* PgNI_05962: calmodulin [K02183]

This pathway is Phosphatidylinositol signaling system - Pyricularia grisea.
KEGG pathway pgri04070
Class: Environmental Information Processing > Signal transduction
